Organism: Sorghum bicolor
Source: MapMan bin assignment (PLAZA 5.0)

Biogenesis factor (2):
- LOC8066935 (seipin-2)
- LOC8069324 (seipin-1)

Structural protein (6):
- LOC8054947 (oleosin 14.9 kDa)
- LOC8055955 (oleosin Zm-I)
- LOC8059544 (oleosin 1)
- LOC8062949 (oleosin Zm-II)
- LOC8072952 (oleosin 14.9 kDa)
- LOC8083792 (oleosin 1)

Peroxygenase (10):
LOC8061513, LOC8065740, LOC8065741, LOC8065742, LOC8065743, LOC8068619, LOC8068620, LOC8075924, LOC8085281, LOC8085282

Dehydrogenase (6):
LOC8079640 LOC8073089 LOC8059587 LOC8078395 LOC8063011 Sobic.006G053400

Factor (2):
- LOC8075987 (REF/SRPP-like protein OsI_017815)
- LOC8078532 (stress-related protein)

Factor (2):
- LOC8075383 (uncharacterized LOC8075383)
- LOC8055794 (uncharacterized LOC8055794)

Factor (3):
- LOC8069824 (oil body-associated protein 2B)
- LOC8068711 (oil body-associated protein 2A)
- LOC8073213 (oil body-associated protein 1A)

MapMan bin: Lipid metabolism > lipid droplet-associated activities
Identifier: 5.9
Parent bin: Lipid metabolism
Child terms with annotated genes: Lipid metabolism > lipid droplet-associated activities > lipid droplet biogenesis factor (SEIPIN) (2); Lipid metabolism > lipid droplet-associated activities > lipid droplet structural protein (OLEOSIN/OLO) (6); Lipid metabolism > lipid droplet-associated activities > peroxygenase (CALEOSIN/CLO/PXG) (10); Lipid metabolism > lipid droplet-associated activities > dehydrogenase (STEROLEOSIN/SLO/HSD) (6); Lipid metabolism > lipid droplet-associated activities > associated factor (LDAP) (2); Lipid metabolism > lipid droplet-associated activities > associated factor (LDIP) (2); Lipid metabolism > lipid droplet-associated activities > associated factor (OBAP) (3)
